Translation factors in Candidatus Formimonas warabiya DCMF

Genome GCF_002777255.1 (Clostridia); 11 of 21 orthologous groups present.

- TufA, Translation elongation factor EF-Tu, a GTPase (COG0050): DCMF_RS22215 (WP_148136444.1, 401 aa), DCMF_RS22285 (WP_148136458.1, 401 aa)
- Pth, Peptidyl-tRNA hydrolase (COG0193; EC 3.1.1.29): DCMF_RS21445 (WP_148136317.1, 187 aa)
- PrfA, Protein chain release factor RF1 (COG0216): DCMF_RS15510 (WP_148137933.1, 355 aa)
- Efp, Translation elongation factor P (EF-P)/translation initiation factor 5A (eIF-5A) (COG0231): DCMF_RS03805 (WP_148133195.1, 185 aa)
- Tsf, Translation elongation factor EF-Ts (COG0264): DCMF_RS06880 (WP_148133740.1, 217 aa)
- InfC, Translation initiation factor IF-3 (COG0290): DCMF_RS03180 (WP_148133090.1, 170 aa)
- InfA, Translation initiation factor IF-1 (COG0361): DCMF_RS22410 (WP_148136482.1, 72 aa)
- FusA, Translation elongation factor EF-G, a GTPase (COG0480): DCMF_RS05670 (WP_148133527.1, 681 aa), DCMF_RS22280 (WP_148136457.1, 691 aa)
- InfB, Translation initiation factor IF-2, a GTPase (COG0532): DCMF_RS04865 (WP_148133379.1, 896 aa)
- PrfB, Protein chain release factor PrfB (COG1186): DCMF_RS15155 (WP_236860033.1, 367 aa), DCMF_RS20025 (WP_148136064.1, 197 aa)
- SelB, Selenocysteine-specific translation elongation factor SelB (COG3276): DCMF_RS17980 (WP_148135695.1, 636 aa)
Not found in this genome: SUI1 (COG0023), SUI2 (COG1093), GCD2 (COG1184), eRF1 (COG1503), GCD7 (COG1601), TIF6 (COG1976), EFB1 (COG2092), PrfC (COG4108), TEF1 (COG5256), GCD11 (COG5257)
